A KEGG organism pathway
Organism: Geomonas diazotrophica (Prokaryotes > Bacteria > Thermodesulfobacteriota > Geomonas)
The steps and any description are KEGG's general ones. This genome's genes are matched to them by orthology.

Reaction sequence 1:
Step 1: L-Glutamate => N-Acetyl-L-glutamate. Acetyl-CoA + L-Glutamate <=> CoA + N-Acetyl-L-glutamate (R00259, EC 2.3.1.1). Catalysed by amino-acid N-acetyltransferase: KP003_08055; glutamate N-acetyltransferase / amino-acid N-acetyltransferase: argJ (KP003_12015).
Step 2: N-Acetyl-L-glutamate => N-Acetyl-L-glutamate 5-phosphate. ATP + N-Acetyl-L-glutamate <=> ADP + N-Acetyl-L-glutamate 5-phosphate (R02649, EC 2.7.2.8). Catalysed by acetylglutamate kinase: argB (KP003_17505).
Step 3: N-Acetyl-L-glutamate 5-phosphate => N-Acetyl-L-glutamate 5-semialdehyde. N-Acetyl-L-glutamate 5-semialdehyde + Orthophosphate + NADP+ <=> N-Acetyl-L-glutamate 5-phosphate + NADPH + H+ (R03443, EC 1.2.1.38). Catalysed by N-acetyl-gamma-glutamyl-phosphate reductase: argC (KP003_15600).
Step 4: N-Acetyl-L-glutamate 5-semialdehyde => N-Acetylornithine. N-Acetylornithine + 2-Oxoglutarate <=> N-Acetyl-L-glutamate 5-semialdehyde + L-Glutamate (R02283, EC 2.6.1.11). Catalysed by acetylornithine/N-succinyldiaminopimelate aminotransferase: KP003_17510.
Step 5: N-Acetylornithine => L-Ornithine. N-Acetylornithine + H2O <=> Acetate + L-Ornithine (R00669, EC 3.5.1.16). Catalysed by acetylornithine deacetylase: KP003_04395. Alternatively: N-Acetylornithine + L-Glutamate <=> L-Ornithine + N-Acetyl-L-glutamate (R02282, EC 2.3.1.35). Catalysed by glutamate N-acetyltransferase / amino-acid N-acetyltransferase: argJ.

Reaction sequence 2:
Step 1: Carbamoyl phosphate + L-Ornithine => L-Citrulline. Carbamoyl phosphate + L-Ornithine <=> Orthophosphate + L-Citrulline (R01398, EC 2.1.3.3). Catalysed by ornithine carbamoyltransferase: argF (KP003_17515).
Step 2: L-Citrulline + L-Aspartate => N-(L-Arginino)succinate. ATP + L-Citrulline + L-Aspartate <=> AMP + Diphosphate + N-(L-Arginino)succinate (R01954, EC 6.3.4.5). Catalysed by argininosuccinate synthase: KP003_17520.
Step 3: N-(L-Arginino)succinate => L-Arginine + Fumarate. N-(L-Arginino)succinate <=> Fumarate + L-Arginine (R01086, EC 4.3.2.1). Catalysed by argininosuccinate lyase: argH (KP003_17535).

Reaction sequence 3 (genes listed for only part of it):
Step 1: Ammonia => L-Glutamine. ATP + L-Glutamate + Ammonia <=> ADP + Orthophosphate + L-Glutamine (R00253, EC 6.3.1.2). Catalysed by glutamine synthetase: KP003_04955, glnA (KP003_04965).
Step 2: L-Glutamine => Carbamoyl phosphate. 2 ATP + L-Glutamine + HCO3- + H2O <=> 2 ADP + Orthophosphate + L-Glutamate + Carbamoyl phosphate (R00575, EC 6.3.5.5). Catalysed by carbamoyl-phosphate synthase large subunit: carB (KP003_10620); carbamoyl-phosphate synthase small subunit: carA (KP003_10630).
Step 3: Carbamoyl phosphate => L-Citrulline. Reaction R01398 (argF), as in step 1 of reaction sequence 2.
Step 4: L-Citrulline => N-(L-Arginino)succinate. Reaction R01954 (KP003_17520), as in step 2 of reaction sequence 2.
Step 5: N-(L-Arginino)succinate => L-Arginine. Reaction R01086 (argH), as in step 3 of reaction sequence 2.
Step 6: L-Arginine => CO2 + Ammonia. Reaction R13308. No gene is listed for this step.

Further reactions:
  N-Acetyl-L-citrulline => L-Citrulline. N-Acetyl-L-citrulline + H2O <=> Acetate + L-Citrulline (R09107, EC 3.5.1.16). Catalysed by acetylornithine deacetylase: KP003_04395.
  L-Arginine => L-Ornithine + Urea. L-Arginine + H2O <=> L-Ornithine + Urea (R00551, EC 3.5.3.1). Catalysed by arginase: rocF (KP003_10695).
  L-Glutamate <=> Ammonia. L-Glutamate + NAD+ + H2O <=> 2-Oxoglutarate + Ammonia + NADH + H+ (R00243, EC 1.4.1.2, 1.4.1.3). Catalysed by glutamate dehydrogenase (NAD(P)+): KP003_01165; glutamate dehydrogenase: KP003_00215, KP003_06230, KP003_12675.
  L-Glutamate <=> Ammonia. L-Glutamate + NADP+ + H2O <=> 2-Oxoglutarate + Ammonia + NADPH + H+ (R00248, EC 1.4.1.3, 1.4.1.4). Catalysed by glutamate dehydrogenase (NAD(P)+): KP003_01165; glutamate dehydrogenase (NADP+): gdhA (KP003_20645).
  L-Glutamine => Ammonia. L-Glutamine + H2O <=> L-Glutamate + Ammonia (R00256, EC 3.5.1.2, 6.3.5.5). Catalysed by carbamoyl-phosphate synthase large subunit: carB; carbamoyl-phosphate synthase small subunit: carA; phosphoribosylformylglycinamidine synthase subunit PurQ / glutaminase: KP003_10030.
  2-Oxoglutarate => L-Glutamate. L-Aspartate + 2-Oxoglutarate <=> Oxaloacetate + L-Glutamate (R00355, EC 2.6.1.1). Catalysed by aspartate aminotransferase: KP003_03900.

The pathway described above: Arginine biosynthesis - Geomonas diazotrophica
KEGG pathway gnt00220
Class: Metabolism > Amino acid metabolism

Modules complete in this genome:
  Ornithine biosynthesis, glutamate => ornithine (M00028)
  Arginine biosynthesis, ornithine => arginine (M00844)
